Pathway: Fatty acid biosynthesis - Methanochimaera problematica
KEGG pathway mefw00061
Organism: Methanochimaera problematica (Prokaryotes > Archaea > Methanobacteriota > Methanochimaera)
Projected from a reference pathway through KEGG orthologs, so not all of it need apply to this organism.
Only part of this genome's gene assignments is listed here.
Class: Metabolism > Lipid metabolism

## Reactions
* Hexadecanoic acid => Palmitoyl-CoA. ATP + Hexadecanoic acid + CoA <=> AMP + Palmitoyl-CoA + Diphosphate (R01280, EC 6.2.1.3). Catalysed by long-chain-fatty-acid---CoA ligase: F1737_02945.
* Long-chain fatty acid => Long-chain acyl-CoA. ATP + Long-chain fatty acid + CoA <=> AMP + Diphosphate + Long-chain acyl-CoA (R00390, EC 6.2.1.3). Catalysed by long-chain-fatty-acid---CoA ligase: F1737_02945.

## Modules complete in this genome
* beta-Oxidation, acyl-CoA synthesis (M00086)
